CTP biosynthesis via de novo pathway in Crossiella cryophila

Class: Pyrimidine metabolism. Proteins placed by automatic annotation (unreviewed entries).

Sub-pathway: UDP from UMP (UMPK route)
Step 1 of 1: UMP kinase (EC 2.7.4.22). Genes: pyrH (HNR67_008151, A0A7W7CIV5)
  UMP + ATP = UDP + ADP [RHEA:24400]

Sub-pathway: CTP from UDP
Step 2 of 2: CTP synthase (glutamine hydrolyzing) (EC 6.3.4.2). Genes: pyrG (HNR67_007671, A0A7W7CHW8)
  UTP + L-glutamine + ATP + H2O = CTP + L-glutamate + ADP + phosphate + 2 H(+) [RHEA:26426]
  L-glutamine + H2O = L-glutamate + NH4(+) [RHEA:15889]
  UTP + NH4(+) + ATP = CTP + ADP + phosphate + 2 H(+) [RHEA:16597]
